MapMan bin: External stimuli response > pathogen > pattern-triggered immunity (PTI) network > bacterial elicitor response > protein kinase (BSK1)
Species: Oryza sativa Japonica Group
Database: MapMan bin assignment (MapMan store resource 541)
Identifier: 26.9.1.1.2
Parent bin: External stimuli response > pathogen > pattern-triggered immunity (PTI) network > bacterial elicitor response

Genes assigned to this bin (2):
- LOC4331518 (serine/threonine-protein kinase BSK1-2-like)
- LOC9270011 (serine/threonine-protein kinase BSK1-2-like)
